phosphatidylcholine biosynthesis IV

Organism: Cucumis melo
Source: MuskmelonCyc enzyme list, placed on PMN pathways by enzyme name (computationally predicted pathway/genome database)

Steps:
1. S-adenosyl-L-methionine + O-phosphoethanolamine => H+ + S-adenosyl-L-homocysteine + N-methylethanolamine phosphate (EC 2.1.1.103; 2.1.1.103-RXN)
   enzyme: phosphoethanolamine N-methyltransferase, encoded by MELO3C021595.2, MELO3C023888.2, MELO3C017356.2, MELO3C029740.2, MELO3C008236.2, MELO3C002131.2, MELO3C023001.2
2. S-adenosyl-L-methionine + N-methylethanolamine phosphate => H+ + N-dimethylethanolamine phosphate + S-adenosyl-L-homocysteine (EC 2.1.1.103; RXN-5642)
   no enzyme is linked to this step in the database
3. H+ + N-dimethylethanolamine phosphate + CTP => CDP-N-dimethylethanolamine + diphosphate (EC 2.7.7; RXN4FS-3)
   no enzyme is linked to this step in the database
4. CDP-N-dimethylethanolamine + a 1,2-diacyl-sn-glycerol => a phosphatidyl-N-dimethylethanolamine + CMP + H+ (EC 2.7.8; RXN4FS-4)
   no enzyme is linked to this step in the database
5. S-adenosyl-L-methionine + a phosphatidyl-N-dimethylethanolamine => a phosphatidylcholine + S-adenosyl-L-homocysteine + H+ (EC 2.1.1.71; RXN4FS-2)
   no enzyme is linked to this step in the database

Genes (7): MELO3C021595.2, MELO3C023888.2, MELO3C017356.2, MELO3C029740.2, MELO3C008236.2, MELO3C002131.2, MELO3C023001.2

Identifier: PWY4FS-4
Pathway class: Phosphatidylcholine Biosynthesis
Evidence in the reference record: experimental
References: PMID 7998981, 16666464, 16666397

Summary (from the reference record of this pathway):
Phosphatidylcholine is one of the major constituents of membrane phospholipids (see superpathway of phospholipid biosynthesis II (plants)). The phosphatidylcholine biosynthetic pathways vary among different organisms. There are at least four alternative routes have been reported in plants. Two additional routes were reported in animals[PMID 438165] and bacteria[PMID 10858449]. 1) The Kennedy pathway (phosphatidylcholine biosynthesis I) depends on choline kinase and on the availability of choline. 2) The second pathway (phosphatidylcholine biosynthesis II) depends on three consecutive N-methylation steps that are carried out on phospho-bases, phosphoethanolamine, phospho-N-methylethanolamine, and phospho-N-dimethylethanolamine. 3) The third pathway (phosphatidylcholine biosynthesis IV) depends on an initial N-methylation with phospho-base phosphoethanolamine, and followed by two downstream N-methylations on phosphatidyl-bases, phosphatidyl-N-methylethanolamine and phosphatidyl-N-dimethylethanolamine. In plants, phosphatidyl-N-methylethanolamine is believed to be derived from CDP-methylethanolamine, whereas in animals, it is a direct methylation product from phosphatidylethanolamine[PMID 438165]. 4) The forth pathway (depicted here) depends on two N-methylations with phospho-base phosphoethanolamine and phospho-N-methylethanolamine, followed by a downstream N-methylation on phosphatidyl-base phosphatidyl-N-dimethylethanolamine. Radio tracer experiments with crude cell extracts suggested such a pathway in carrot[PMID 16666464] and in olive[PMID 7998981].
